L-phenylalanine biosynthesis in Idiomarina xiamenensis 10-D-4

Class: Amino-acid biosynthesis. Proteins placed by automatic annotation (unreviewed entries).

Sub-pathway: phenylpyruvate from prephenate
Step 1 of 1: prephenate dehydratase (EC 4.2.1.51); chorismate mutase (EC 5.4.99.5). Genes: A10D4_07810 (K2KB10)
  prephenate + H(+) = 3-phenylpyruvate + CO2 + H2O [RHEA:21648]
  chorismate = prephenate [RHEA:13897]
